Chlorella Ohadii GEM (fayazsoleymani/c_ohadii_GEM): 3-hydroxypropanoate/4-hydroxybutanate cycle
Organism: Chlorella ohadii
8 reactions and 12 genes.
The model file names no subsystems; reactions are grouped by the subsystem or pathway that their identifiers have in BiGG, VMH, KEGG or MetaCyc, so a group may be only a fragment of its pathway.

- carboxybiotin-L-lysine-in-BCCP-dimers + acetyl-CoA -> biotin-L-lysine-in-BCCP-dimers + malonyl-CoA in the chloroplast. acetyl-CoA carboxylase;biotin carboxylase;acetyl/propionyl-coa carboxylase alpha chain;acetyl-CoA carboxyltransferase;acetyl CoA carboxytransferase;acetyl-CoA carboxytransferase (EC 2.1.3.15), encoded by KAI7838526.1.
- succinate semialdehyde [chloroplast] + H+ [chloroplast] + NADPH [chloroplast] + 1.43507e-05 prot_KAI7846072.1 [0] -> NADP+ [chloroplast] + 4-hydroxybutanoate [chloroplast]. succinate semialdehyde reductase (NADPH), encoded by KAI7841059.1.
- H+ [chloroplast] + NADPH [chloroplast] + 3-oxopropanoate [chloroplast] + 3.77234e-05 prot_KAI7846072.1 [0] -> NADP+ [chloroplast] + 3-hydroxypropanoate [chloroplast]. malonic semialdehyde reductase;malonate semialdehyde reductase;3-hydroxypropionate:NADP+ oxidoreductase (EC 1.1.1.298), encoded by KAI7841898.1. KEGG R09289.
- CO2 + H2O -> H+ + hydrogencarbonate in the cytoplasm. beta-carbonic anhydrase;carbonate dehydratase (EC 4.2.1.1), encoded by KAI7838875.1 or KAI7839446.1 or KAI7846013.1 or KAI7846014.1.
- ATP + hydrogencarbonate + biotin-L-lysine-in-BCCP-dimers -> phosphate + H+ + ADP + carboxybiotin-L-lysine-in-BCCP-dimers in the cytoplasm. biotin carboxylase (EC 6.3.4.14), encoded by KAI7841628.1. KEGG R04385.
- METHYL-MALONYL-COA [mitochondrion] + 1.4296e-05 prot_KAI7844455.1 [0] -> (S)-methylmalonyl-CoA [mitochondrion]. methylmalonyl-CoA epimerase;DL-methylmalonyl-CoA racemase;methylmalonyl CoA epimerase (EC 5.1.99.1), encoded by KAI7838542.1. KEGG R02765. Closed in the default model.
- METHYL-MALONYL-COA [mitochondrion] + 5.14288e-05 prot_KAI7842723.1 [0] -> succinyl-CoA [mitochondrion]. methylmalonyl-CoA mutase (EC 5.4.99.2), encoded by KAI7837599.1. KEGG R00833. Closed in the default model.
- ATP [mitochondrion] + hydrogencarbonate [mitochondrion] + propanoyl-CoA [mitochondrion] -> pmet_PROPIONYL-COA-CARBOXY-RXN [0]. propionyl CoA carboxylase;propionyl-CoA carboxylase_mitochondrion (EC 6.4.1.3), encoded by KAI7841351.1 and KAI7845174.1. KEGG R01859. Closed in the default model.